Organism: Salvia bowleyana
Source: MapMan bin assignment (PLAZA 5.0)

Genes assigned to this bin (2):
- SalBow6G3936
- SalBow7G2315

MapMan bin: External stimuli response > light > UV-A/blue light > zeitlupe-mediated photoperception > regulator protein (GIGANTEA)
Identifier: 26.1.2.3.2
Parent bin: External stimuli response > light > UV-A/blue light > zeitlupe-mediated photoperception
